# Cyanoamino acid metabolism - Pseudomonas avellanae
KEGG pathway pavl00460
Organism: Pseudomonas avellanae (Prokaryotes > Bacteria > other Gammaproteobacteria > Pseudomonas)
Projected from a reference pathway through KEGG orthologs, so not all of it need apply to this organism.
Class: Metabolism > Metabolism of other amino acids

[Reactions]
- Formamide => Ammonia. Formamide + H2O <=> Formate + Ammonia (R00524, EC 3.5.1.49). Catalysed by formamidase: BKM03_22025, amiF (BKM03_07615).
- alpha-Aminopropiononitrile => Alanine. alpha-Aminopropiononitrile + 2 H2O <=> Alanine + Ammonia (R03542, EC 3.5.5.1). Catalysed by nitrilase: BKM03_00080.
- gamma-Amino-gamma-cyanobutanoate => Glutamate. gamma-Amino-gamma-cyanobutanoate + 2 H2O <=> Glutamate + Ammonia (R01887, EC 3.5.5.1). Catalysed by nitrilase: BKM03_00080.
- L-Asparagine => L-Aspartate. L-Asparagine + H2O <=> L-Aspartate + Ammonia (R00485, EC 3.5.1.1). Catalysed by L-asparaginase: BKM03_29470.
- 3-Cyano-L-alanine => gamma-Glutamyl-beta-cyanoalanine. 3-Cyano-L-alanine + L-Glutamate <=> gamma-Glutamyl-beta-cyanoalanine + H2O (R03970, EC 2.3.2.2). Catalysed by gamma-glutamyltranspeptidase / glutathione hydrolase: ggt (BKM03_04605).
- 3-Aminopropiononitrile => gamma-Glutamyl-beta-aminopropiononitrile. 3-Aminopropiononitrile + L-Glutamate <=> gamma-Glutamyl-beta-aminopropiononitrile + H2O (R03971, EC 2.3.2.2). Catalysed by gamma-glutamyltranspeptidase / glutathione hydrolase: ggt.
- Dhurrin => (S)-4-Hydroxymandelonitrile. Dhurrin + H2O <=> (S)-4-Hydroxymandelonitrile + beta-D-Glucose (R10035, EC 3.2.1.21). Catalysed by beta-glucosidase: BKM03_12410, BKM03_10605, BKM03_13235, BKM03_23240.
- Glycine <=> L-Serine. 5,10-Methylenetetrahydrofolate + Glycine + H2O <=> Tetrahydrofolate + L-Serine (R00945, EC 2.1.2.1). Catalysed by glycine hydroxymethyltransferase: glyA (BKM03_02615), glyA (BKM03_24915).
- Prunasin => Mandelonitrile. Prunasin + H2O <=> Mandelonitrile + D-Glucose (R02558, EC 3.2.1.21). Catalysed by beta-glucosidase: BKM03_12410, BKM03_10605, BKM03_13235, BKM03_23240.
- Amygdalin => Prunasin. Prunasin + D-Glucose <=> Amygdalin + H2O (R02985, EC 3.2.1.21). Catalysed by beta-glucosidase: BKM03_12410, BKM03_10605, BKM03_13235, BKM03_23240.
- Lotaustralin => (2R)-2-Hydroxy-2-methylbutanenitrile. Lotaustralin + H2O <=> (2R)-2-Hydroxy-2-methylbutanenitrile + beta-D-Glucose (R10039, EC 3.2.1.21). Catalysed by beta-glucosidase: BKM03_12410, BKM03_10605, BKM03_13235, BKM03_23240.
- Linamarin => Acetone cyanohydrin. Linamarin + H2O <=> Acetone cyanohydrin + beta-D-Glucose (R10040, EC 3.2.1.21). Catalysed by beta-glucosidase: BKM03_12410, BKM03_10605, BKM03_13235, BKM03_23240.
